# Glycolysis / Gluconeogenesis - Paracoccus jeotgali
KEGG pathway paru00010
Organism: Paracoccus jeotgali (Prokaryotes > Bacteria > Alphaproteobacteria > Paracoccus)
The steps and any description are KEGG's general ones. This genome's genes are matched to them by orthology.
Class: Metabolism > Carbohydrate metabolism

Glycolysis is the process of converting glucose into pyruvate and generating small amounts of ATP (energy) and NADH (reducing power). It is a central pathway that produces important precursor metabolites: six-carbon compounds of glucose-6P and fructose-6P and three-carbon compounds of glycerone-P, glyceraldehyde-3P, glycerate-3P, phosphoenolpyruvate, and pyruvate. Acetyl-CoA, another important precursor metabolite, is produced by oxidative decarboxylation of pyruvate. When the enzyme genes of this pathway are examined in completely sequenced genomes, the reaction steps of three-carbon compounds from glycerone-P to pyruvate form a conserved core module, which is found in almost all organisms and which sometimes contains operon structures in bacterial genomes. Gluconeogenesis is a synthesis pathway of glucose from noncarbohydrate precursors. It is essentially a reversal of glycolysis with minor variations of alternative paths.

Glycolysis (Embden-Meyerhof pathway), glucose => pyruvate (module M00001, complete in this genome):
1. alpha-D-Glucose => alpha-D-Glucose 6-phosphate. ATP + alpha-D-Glucose <=> ADP + alpha-D-Glucose 6-phosphate (R01786, EC 2.7.1.2). Catalysed by glucokinase: CYR75_12905.
2. alpha-D-Glucose 6-phosphate <=> D-Fructose 6-phosphate (R13199, EC 5.3.1.9). Catalysed by glucose-6-phosphate isomerase: CYR75_02895.
3. D-Fructose 6-phosphate => D-Fructose 1,6-bisphosphate. ATP + D-Fructose 6-phosphate <=> ADP + D-Fructose 1,6-bisphosphate (R00756, EC 2.7.1.11). Catalysed by 6-phosphofructokinase 2: CYR75_09330.
4. D-Fructose 1,6-bisphosphate <=> Glycerone phosphate + D-Glyceraldehyde 3-phosphate (R01068, EC 4.1.2.13). Catalysed by fructose-bisphosphate aldolase, class II: CYR75_05190; fructose-bisphosphate aldolase, class I: CYR75_03175.
5. Glycerone phosphate <=> D-Glyceraldehyde 3-phosphate. D-Glyceraldehyde 3-phosphate <=> Glycerone phosphate (R01015, EC 5.3.1.1). Catalysed by triosephosphate isomerase (TIM): CYR75_05725.
6. D-Glyceraldehyde 3-phosphate <=> 3-Phospho-D-glyceroyl phosphate. D-Glyceraldehyde 3-phosphate + Orthophosphate + NAD+ <=> 3-Phospho-D-glyceroyl phosphate + NADH + H+ (R01061, EC 1.2.1.12). Catalysed by glyceraldehyde 3-phosphate dehydrogenase (phosphorylating): gap (CYR75_09000).
7. 3-Phospho-D-glyceroyl phosphate <=> 3-Phospho-D-glycerate. ATP + 3-Phospho-D-glycerate <=> ADP + 3-Phospho-D-glyceroyl phosphate (R01512, EC 2.7.2.3). Catalysed by phosphoglycerate kinase: pgk (CYR75_03130).
8. 3-Phospho-D-glycerate <=> 2-Phospho-D-glycerate. 2-Phospho-D-glycerate <=> 3-Phospho-D-glycerate (R01518, EC 5.4.2.12). Catalysed by 2,3-bisphosphoglycerate-independent phosphoglycerate mutase: CYR75_09585.
9. 2-Phospho-D-glycerate <=> Phosphoenolpyruvate. 2-Phospho-D-glycerate <=> Phosphoenolpyruvate + H2O (R00658, EC 4.2.1.11). Catalysed by enolase 1/2/3: CYR75_07415.
10. Phosphoenolpyruvate => Pyruvate. ATP + Pyruvate <=> ADP + Phosphoenolpyruvate (R00200, EC 2.7.1.40). Catalysed by pyruvate kinase: pyk (CYR75_02200).

Gluconeogenesis, oxaloacetate => fructose-6P (module M00003, complete in this genome):
1. Oxaloacetate => Phosphoenolpyruvate. ATP + Oxaloacetate <=> ADP + Phosphoenolpyruvate + CO2 (R00341, EC 4.1.1.49). Catalysed by phosphoenolpyruvate carboxykinase (ATP): CYR75_09180.
2. Phosphoenolpyruvate <=> 2-Phospho-D-glycerate. Reaction R00658 (CYR75_07415), as in step 9 of module M00001.
3. 2-Phospho-D-glycerate <=> 3-Phospho-D-glycerate. Reaction R01518 (CYR75_09585), as in step 8 of module M00001.
4. 3-Phospho-D-glycerate <=> 3-Phospho-D-glyceroyl phosphate. Reaction R01512 (pgk), as in step 7 of module M00001.
5. 3-Phospho-D-glyceroyl phosphate <=> D-Glyceraldehyde 3-phosphate. Reaction R01061 (gap), as in step 6 of module M00001.
6. D-Glyceraldehyde 3-phosphate <=> Glycerone phosphate. Reaction R01015 (CYR75_05725), as in step 5 of module M00001.
7. Glycerone phosphate + D-Glyceraldehyde 3-phosphate <=> D-Fructose 1,6-bisphosphate. Reaction R01068 (CYR75_05190, CYR75_03175), as in step 4 of module M00001.
8. D-Fructose 1,6-bisphosphate => D-Fructose 6-phosphate. D-Fructose 1,6-bisphosphate + H2O <=> D-Fructose 6-phosphate + Orthophosphate (R00762, EC 3.1.3.11). Catalysed by fructose-1,6-bisphosphatase II / sedoheptulose-1,7-bisphosphatase: glpX (CYR75_05380).

Pyruvate oxidation, pyruvate => acetyl-CoA (module M00307, complete in this genome):
1. Pyruvate + Thiamin diphosphate => 2-(alpha-Hydroxyethyl)thiamine diphosphate. Pyruvate + Thiamin diphosphate <=> 2-(alpha-Hydroxyethyl)thiamine diphosphate + CO2 (R00014, EC 1.2.4.1). Catalysed by pyruvate dehydrogenase E1 component subunit alpha: pdhA (CYR75_07675); pyruvate dehydrogenase E1 component subunit beta: CYR75_07680.
2. 2-(alpha-Hydroxyethyl)thiamine diphosphate + Enzyme N6-(lipoyl)lysine <=> [Dihydrolipoyllysine-residue acetyltransferase] S-acetyldihydrolipoyllysine + Thiamin diphosphate (R03270, EC 1.2.4.1). Catalysed by pyruvate dehydrogenase E1 component subunit alpha: pdhA; pyruvate dehydrogenase E1 component subunit beta: CYR75_07680.
3. [Dihydrolipoyllysine-residue acetyltransferase] S-acetyldihydrolipoyllysine <=> Acetyl-CoA + Enzyme N6-(dihydrolipoyl)lysine. Acetyl-CoA + Enzyme N6-(dihydrolipoyl)lysine <=> CoA + [Dihydrolipoyllysine-residue acetyltransferase] S-acetyldihydrolipoyllysine (R02569, EC 2.3.1.12). Catalysed by pyruvate dehydrogenase E2 component (dihydrolipoyllysine-residue acetyltransferase): CYR75_07685.
- Alternative to steps 1-3: Pyruvate => Acetyl-CoA. Pyruvate + CoA + NAD+ <=> Acetyl-CoA + CO2 + NADH + H+ (R00209, EC 1.2.1.104). Catalysed by pyruvate dehydrogenase E1 component subunit alpha: pdhA; pyruvate dehydrogenase E1 component subunit beta: CYR75_07680; dihydrolipoyl dehydrogenase: lpdA (CYR75_02920), lpdA (CYR75_08520), CYR75_13580; pyruvate dehydrogenase E2 component (dihydrolipoyllysine-residue acetyltransferase): CYR75_07685.
4. Enzyme N6-(dihydrolipoyl)lysine <=> Enzyme N6-(lipoyl)lysine. Enzyme N6-(dihydrolipoyl)lysine + NAD+ <=> Enzyme N6-(lipoyl)lysine + NADH + H+ (R07618, EC 1.8.1.4). Catalysed by dihydrolipoyl dehydrogenase: lpdA, CYR75_13580.

Further reactions:
- beta-D-Glucose => beta-D-Glucose 6-phosphate. ATP + beta-D-Glucose <=> ADP + beta-D-Glucose 6-phosphate (R01600, EC 2.7.1.2). Catalysed by glucokinase: CYR75_12905.
- alpha-D-Glucose 6-phosphate <=> beta-D-Glucose 6-phosphate (R02739, EC 5.3.1.9). Catalysed by glucose-6-phosphate isomerase: CYR75_02895.
- alpha-D-Glucose 6-phosphate <=> beta-D-Fructose 6-phosphate (R02740, EC 5.3.1.9). Catalysed by glucose-6-phosphate isomerase: CYR75_02895.
- Pyruvate <=> Phosphoenolpyruvate. ATP + Pyruvate + Orthophosphate <=> AMP + Phosphoenolpyruvate + Diphosphate (R00206, EC 2.7.9.1). Catalysed by pyruvate, orthophosphate dikinase: CYR75_02735.
- Acetyl-CoA => Acetate. ATP + Acetate + CoA <=> ADP + Acetyl-CoA + Orthophosphate (R00229, EC 6.2.1.13). Catalysed by acetate---CoA ligase (ADP-forming): CYR75_15145.
- Acetate => Acetyl-CoA. ATP + Acetate + CoA <=> AMP + Diphosphate + Acetyl-CoA (R00235, EC 6.2.1.1). Catalysed by acetyl-CoA synthetase: acs (CYR75_05845), CYR75_07455.
- Acetaldehyde <=> Acetate. Acetaldehyde + NAD+ + H2O <=> Acetate + NADH + H+ (R00710, EC 1.2.1.3). Catalysed by aldehyde dehydrogenase (NAD+): CYR75_01225, CYR75_01750, CYR75_15670, CYR75_07640, CYR75_15105.
- Ethanol <=> Acetaldehyde. Ethanol + NAD+ <=> Acetaldehyde + NADH + H+ (R00754, EC 1.1.1.1). Catalysed by S-(hydroxymethyl)glutathione dehydrogenase / alcohol dehydrogenase: CYR75_07585.
- D-Glucose 1-phosphate <=> alpha-D-Glucose 6-phosphate (R00959, EC 5.4.2.2). Catalysed by phosphoglucomutase: CYR75_03410.

Modules complete in this genome:
- Glycolysis, core module involving three-carbon compounds (M00002)
- Gluconeogenesis, oxaloacetate => fructose-6P (M00003)
- Glycolysis (Embden-Meyerhof pathway), glucose => pyruvate (M00001)
- Pyruvate oxidation, pyruvate => acetyl-CoA (M00307)
